Nucleotide Salvage Pathway in Nitrospira defluvii
Subsystem of EMBL GEMs Nitrospira defluvii, a genome-scale metabolic model of Nitrospira defluvii. It holds 66 reactions and 38 genes.
The model file names no subsystems; reactions are grouped by the subsystem or pathway that their identifiers have in BiGG, VMH, KEGG or MetaCyc, so a group may be only a fragment of its pathway.

reaction | equation | compartment | EC | gene rule | PMID
Adenylate kinase | AMP + ATP <-> 2 ADP | cytosol | 2.7.4.3 | WP_013247907.1 | -
Adentylate kinase (GTP) | AMP + GTP <-> ADP + GDP | cytosol | 2.7.4.4 | WP_013247907.1 | -
Adenylate cyclase | ATP -> CAMP + Diphosphate | cytosol | 4.6.1.1 | WP_013247701.1 or WP_013248092.1 or WP_013250063.1 | -
3',5'-cyclic-nucleotide phosphodiesterase | CAMP + H2O -> AMP + H+ | cytosol | 3.1.4.53 | WP_013250330.1 | -
Adenosine kinase | Adenosine + ATP -> ADP + AMP + H+ | cytosol | 2.7.1.74 | WP_013247907.1 or WP_013249860.1 | -
ADPribose diphosphatase | ADPribose + H2O -> AMP + 2 H+ + Alpha-D-Ribose 5-phosphate | cytosol | 3.6.1.13 | WP_013246924.1 or WP_013248444.1 or WP_013248465.1 | -
Adenine phosphoribosyltransferase | Adenine + 5-Phospho-alpha-D-ribose 1-diphosphate -> AMP + Diphosphate | cytosol | 2.4.2.8 | WP_013247829.1 | -
Ap4A synthetase | 2 ATP + H+ -> P1,P4-Bis(5'-adenosyl) tetraphosphate + Diphosphate | cytosol | 2.7.7 | WP_013248595.1 | -
Ap4A hydrolase | P1,P4-Bis(5'-adenosyl) tetraphosphate + H2O -> 2 ADP + 2 H+ | cytosol | 3.6.1.41 | WP_013247407.1 | -
ATP amine hydrolysis (spontaneous) | ATP + H+ + H2O -> ITP + Ammonium | cytosol | 3.5.4.18 | none (spontaneous) | -
Adentylate kinase (ITP) | AMP + ITP <-> ADP + IDP | cytosol | - | WP_013247907.1 | -
Nucleoside triphosphate pyrophosphorylase (itp) | H2O + ITP -> H+ + IMP + Diphosphate | cytosol | 3.6.1.8 | WP_013247802.1 | -
Cytosine deaminase | Cytosine + H+ + H2O -> Ammonium + Uracil | cytosol | 3.5.4.1 | WP_013248301.1 | -
Pyrimidine-nucleoside phosphorylase (uracil) | Phosphate + Uridine <-> Alpha-D-Ribose 1-phosphate + Uracil | cytosol | 2.4.2.3 | - | -
Uracil phosphoribosyltransferase | 5-Phospho-alpha-D-ribose 1-diphosphate + Uracil -> Diphosphate + UMP | cytosol | 2.4.2.9 | WP_013249068.1 | -
UMP kinase | ATP + UMP <-> ADP + UDP | cytosol | 2.7.4.4 | WP_013249286.1 or WP_041186868.1 | -
Cytidylate kinase (CMP) | ATP + CMP <-> ADP + CDP | cytosol | 2.7.4.25 | WP_041186868.1 | -
Nucleoside-diphosphate kinase (ATP:CDP) | ATP + CDP <-> ADP + CTP | cytosol | 2.7.4.6 | WP_013249257.1 | -
Nucleoside triphosphate pyrophosphorylase (ctp) | CTP + H2O -> CMP + H+ + Diphosphate | cytosol | 3.6.1.8 | WP_013247802.1 or WP_083817446.1 | -
Ribonucleoside triphosphate reductase  CTP | CTP + Reduced thioredoxin -> DCTP + H2O + Oxidized thioredoxin | cytosol | 1.17.4.2 | WP_013247231.1 or WP_085951623.1 | -
Nucleoside-diphosphate kinase (ATP:dCDP) | ATP + DCDP <-> ADP + DCTP | cytosol | 2.7.4.6 | WP_013249257.1 | -
Nucleoside triphosphate pyrophosphorylase (dctp) | DCTP + H2O -> DCMP + H+ + Diphosphate | cytosol | 3.6.1.65 | WP_013247802.1 or WP_083817446.1 | -
Cytidylate kinase (dCMP) | ATP + DCMP <-> ADP + DCDP | cytosol | 2.7.4.25 | WP_041186868.1 | -
Pyruvate kinase(4) | CDP + H+ + Phosphoenolpyruvate -> CTP + Pyruvate | cytosol | 2.7.1.40 | WP_013250768.1 | -
Ribonucleoside-diphosphate reductase (CDP) | CDP + Reduced thioredoxin -> DCDP + H2O + Oxidized thioredoxin | cytosol | 1.17.4.1 | WP_013248141.1 or WP_013248487.1 | -
Diguanylate cyclase | 2 GTP -> 2 Diphosphate + Cyclic diguanosine monophosphate | cytosol | - | WP_013246831.1 or WP_013247804.1 or WP_013247810.1 or WP_013248904.1 or WP_013249053.1 or WP_013249793.1 or WP_013250644.1 or WP_041186343.1 | -
GTP amine hydrolysis (spontaneous) | GTP + H+ + H2O -> Ammonium + XTP | cytosol | - | none (spontaneous) | -
Nucleoside triphosphate pyrophosphorylase (xtp) | H2O + XTP -> H+ + Diphosphate + Xanthosine 5'-phosphate | cytosol | 3.6.1.66 | WP_013248423.1 | -
Guanylate cyclase | GTP -> 3',5'-Cyclic GMP + Diphosphate | cytosol | 4.6.1.2 | WP_013248092.1 | -
3',5'-cyclic-nucleotide phosphodiesterase | 3',5'-Cyclic GMP + H2O -> GMP + H+ | cytosol | 3.1.4.35 | WP_013250330.1 | -
Guanylate kinase (GMP:ATP) | ATP + GMP <-> ADP + GDP | cytosol | 2.7.4.8 | WP_049787306.1 | -
Guanine phosphoribosyltransferase | Guanine + 5-Phospho-alpha-D-ribose 1-diphosphate -> GMP + Diphosphate | cytosol | 2.4.2.8 | WP_013247829.1 or WP_013249265.1 | -
Linear diguanylate phosphodiesterase | H2O + 5-Phosphoguanylyl(3->5)guanosine -> 2 GMP + H+ | cytosol | - | - | -
Nucleoside-diphosphate kinase (ATP:GDP) | ATP + GDP <-> ADP + GTP | cytosol | 2.7.4.6 | WP_013249257.1 | -
Nucleoside-diphosphate kinase (ATP:UDP) | ATP + UDP <-> ADP + UTP | cytosol | 2.7.4.6 | WP_013249257.1 | -
Nucleoside triphosphate pyrophosphorylase (utp) | H2O + UTP -> H+ + Diphosphate + UMP | cytosol | 3.6.1.8 | WP_013247802.1 | -
Ribonucleoside triphosphate reductase  UTP | Reduced thioredoxin + UTP -> DUTP + H2O + Oxidized thioredoxin | cytosol | 1.17.4.2 | WP_013247231.1 or WP_085951623.1 | -
DUTP diphosphatase | DUTP + H2O -> DUMP + H+ + Diphosphate | cytosol | 3.6.1.23 | WP_013247802.1 | -
Thymidylate synthase | DUMP + 5,10-Methylenetetrahydrofolate -> 7,8-Dihydrofolate + DTMP | cytosol | 2.1.1.45 | - | -
DTMP kinase | ATP + DTMP <-> ADP + DTDP | cytosol | 2.7.4.9 | WP_013249445.1 | -
Nucleoside-diphosphate kinase (ATP:dTDP) | ATP + DTDP <-> ADP + DTTP | cytosol | 2.7.4.6 | WP_013249257.1 | -
Nucleoside triphosphate pyrophosphorylase (dttp) | DTTP + H2O -> DTMP + H+ + Diphosphate | cytosol | 3.6.1.19 | WP_013247802.1 | -
Uridylate kinase (dUMP) | ATP + DUMP <-> ADP + DUDP | cytosol | 2.7.4.9 | WP_013249286.1 | -
Nucleoside-diphosphate kinase (ATP:dUDP) | ATP + DUDP <-> ADP + DUTP | cytosol | 2.7.4.6 | WP_013249257.1 | -
Nicotinate-nucleotide adenylyltransferase | ATP + H+ + Nicotinate D-ribonucleotide <-> Deamino-NAD+ + Diphosphate | cytosol | 2.7.7.18 | WP_013247683.1 | -
5'-nucleotidase (CMP) | CMP + H2O -> Cytidine + Phosphate | cytosol | 3.1.3.91 | - | -
Nucleoside triphosphate pyrophosphorylase (gtp) | GTP + H2O -> GMP + H+ + Diphosphate | cytosol | 3.6.1.8 | WP_013247802.1 or WP_013248465.1 | -
Nucleoside triphosphate pyrophosphorylase (atp) | ATP + H2O -> AMP + H+ + Diphosphate | cytosol | 3.6.1.8 | WP_013247802.1 | -
Pyruvate kinase(2) | H+ + Phosphoenolpyruvate + UDP -> Pyruvate + UTP | cytosol | 2.7.1.40 | WP_013250768.1 | -
Pyruvate kinase(3) | GDP + H+ + Phosphoenolpyruvate -> GTP + Pyruvate | cytosol | 2.7.1.40 | WP_013250768.1 | -
Ribonucleoside-diphosphate reductase (ADP) | ADP + Reduced thioredoxin -> DADP + H2O + Oxidized thioredoxin | cytosol | 1.17.4.1 | WP_013248141.1 or WP_013248487.1 | -
Deoxyadenylate kinase | ATP + DAMP <-> ADP + DADP | cytosol | 2.7.4.3 | WP_013247734.1 or WP_013247907.1 | -
Nucleoside-diphosphate kinase (ATP:dADP) | ATP + DADP <-> ADP + DATP | cytosol | 2.7.4.6 | WP_013249257.1 | -
DATP amine hydrolysis (spontaneous) | DATP + H+ + H2O -> DITP + Ammonium | cytosol | - | none (spontaneous) | -
Nucleoside triphosphate pyrophosphorylase (ditp) | DITP + H2O -> DIMP + H+ + Diphosphate | cytosol | 3.6.1.66 | WP_013247802.1 or WP_013248423.1 | -
5'-nucleotidase (dIMP) | DIMP + H2O -> Deoxyinosine + Phosphate | cytosol | - | - | -
Purine-nucleoside phosphorylase (Deoxyinosine) | Deoxyinosine + Phosphate <-> 2-Deoxy-D-ribose 1-phosphate + Hypoxanthine | cytosol | 2.4.2.4 | - | -
Hypoxanthine phosphoribosyltransferase (Hypoxanthine) | Hypoxanthine + 5-Phospho-alpha-D-ribose 1-diphosphate -> IMP + Diphosphate | cytosol | 2.4.2.8 | WP_013249265.1 | -
Nucleoside triphosphate pyrophosphorylase (datp) | DATP + H2O -> DAMP + H+ + Diphosphate | cytosol | 3.6.1.19 | WP_013247802.1 | -
Ribonucleoside-diphosphate reductase (GDP) | GDP + Reduced thioredoxin -> DGDP + H2O + Oxidized thioredoxin | cytosol | 1.17.4.1 | WP_013248141.1 or WP_013248487.1 | -
Deoxyguanylate kinase (dGMP:ATP) | ATP + DGMP <-> ADP + DGDP | cytosol | 2.7.4.8 | WP_049787306.1 | -
Nucleoside-diphosphate kinase (ATP:dGDP) | ATP + DGDP <-> ADP + DGTP | cytosol | 2.7.4.6 | WP_013249257.1 | -
Nucleoside triphosphate pyrophosphorylase (dgtp) | DGTP + H2O -> DGMP + H+ + Diphosphate | cytosol | 3.6.1.19 | WP_013247802.1 or WP_013248465.1 | -
Ribonucleoside-diphosphate reductase (UDP) | Reduced thioredoxin + UDP -> DUDP + H2O + Oxidized thioredoxin | cytosol | 1.17.4.1 | WP_013248141.1 or WP_013248487.1 | -
Ribonucleoside triphosphate reductase  ATP | ATP + Reduced thioredoxin -> DATP + H2O + Oxidized thioredoxin | cytosol | 1.17.4.2 | WP_013247231.1 or WP_085951623.1 | -
Ribonucleoside triphosphate reductase  GTP | GTP + Reduced thioredoxin -> DGTP + H2O + Oxidized thioredoxin | cytosol | 1.17.4.2 | WP_013247231.1 or WP_085951623.1 | -

Genes: WP_013247907.1, WP_013247701.1, WP_013248092.1, WP_013250063.1, WP_013249860.1, WP_013246924.1, WP_013248444.1, WP_013248465.1, WP_013247829.1, WP_013247407.1, WP_013248595.1, WP_013248301.1, WP_041186868.1, WP_013247734.1, WP_049787306.1, WP_013246831.1, WP_013247804.1, WP_013247810.1, WP_013248904.1, WP_013249053.1, WP_013249793.1, WP_013250644.1, WP_041186343.1, WP_013249445.1, WP_013247802.1, WP_013249265.1, WP_013249257.1, WP_013247683.1, WP_013248423.1, WP_083817446.1, WP_013250330.1, WP_013250768.1, WP_013248141.1, WP_013248487.1, WP_013247231.1, WP_085951623.1, WP_013249286.1, WP_013249068.1